Organism: Longicatena caecimuris 3BBH23, genome GCF_018406465.1 (Erysipelotrichia); 1 of 15 orthologous groups of one pathway present.

- NuoI, Formate hydrogenlyase subunit 6/NADH:ubiquinone oxidoreductase 23 kD subunit (chain I) (COG1143; EC 7.1.1.2): KJS44_RS07940 (WP_008688245.1, 57 aa), KJS44_RS11955 (WP_008686922.1, 206 aa)
Not found in this genome: NuoB (COG0377), NuoD (COG0649), NuoK (COG0713), NuoA (COG0838), NuoJ (COG0839), NuoC (COG0852), NuoH (COG1005), NuoN (COG1007), NuoM (COG1008), NuoL (COG1009), NuoG (COG1034), NuoF (COG1894), NuoE (COG1905), NDUFA12 (COG3761)

Pathway or system: NADH dehydrogenase.
